Organism: Otus sunia. Proteins placed by automatic annotation (unreviewed entries).

Sub-pathway: pyridoxine 5'-phosphate from D-erythrose 4-phosphate
Step 3 of 5: phosphoserine transaminase (EC 2.6.1.52). Genes: ENSOSUG00000015016.1 (A0A8C8BIS6)
  O-phospho-L-serine + 2-oxoglutarate = 3-phosphooxypyruvate + L-glutamate [RHEA:14329]

Pathway: pyridoxine 5'-phosphate biosynthesis (cofactor biosynthesis) in Otus sunia.
